A KEGG organism pathway
Organism: Brachyspira pilosicoli WesB (Prokaryotes > Bacteria > Spirochaetota > Brachyspira)
The steps and any description are KEGG's general ones. This genome's genes are matched to them by orthology.

[Reaction sequence 1]
(1) alpha-D-Glucose => alpha-D-Glucose 6-phosphate. ATP + alpha-D-Glucose <=> ADP + alpha-D-Glucose 6-phosphate (R01786, EC 2.7.1.2). Catalysed by glucokinase: WESB_0579.
(2) alpha-D-Glucose 6-phosphate <=> D-Fructose 6-phosphate (R13199, EC 5.3.1.9). Catalysed by glucose-6-phosphate isomerase: pgi (WESB_0889).
(3) D-Fructose 6-phosphate => D-Fructose 1,6-bisphosphate. ATP + D-Fructose 6-phosphate <=> ADP + D-Fructose 1,6-bisphosphate (R00756, EC 2.7.1.11). Catalysed by 6-phosphofructokinase 1: pfkA (WESB_2220).
(4) D-Fructose 1,6-bisphosphate <=> Glycerone phosphate + D-Glyceraldehyde 3-phosphate (R01068, EC 4.1.2.13). Catalysed by fructose-bisphosphate aldolase, class II: WESB_0440, fbaA (WESB_2426), WESB_2315.
(5) Glycerone phosphate <=> D-Glyceraldehyde 3-phosphate. D-Glyceraldehyde 3-phosphate <=> Glycerone phosphate (R01015, EC 5.3.1.1). Catalysed by triosephosphate isomerase (TIM): WESB_1971.
(6) D-Glyceraldehyde 3-phosphate <=> 3-Phospho-D-glyceroyl phosphate. D-Glyceraldehyde 3-phosphate + Orthophosphate + NAD+ <=> 3-Phospho-D-glyceroyl phosphate + NADH + H+ (R01061, EC 1.2.1.12). Catalysed by glyceraldehyde 3-phosphate dehydrogenase (phosphorylating): WESB_1699.
(7) 3-Phospho-D-glyceroyl phosphate <=> 3-Phospho-D-glycerate. ATP + 3-Phospho-D-glycerate <=> ADP + 3-Phospho-D-glyceroyl phosphate (R01512, EC 2.7.2.3). Catalysed by phosphoglycerate kinase: pgk (WESB_1700).
(8) 3-Phospho-D-glycerate <=> 2-Phospho-D-glycerate. 2-Phospho-D-glycerate <=> 3-Phospho-D-glycerate (R01518, EC 5.4.2.11). Catalysed by 2,3-bisphosphoglycerate-dependent phosphoglycerate mutase: gpmA (WESB_2306).
(9) 2-Phospho-D-glycerate <=> Phosphoenolpyruvate. 2-Phospho-D-glycerate <=> Phosphoenolpyruvate + H2O (R00658, EC 4.2.1.11). Catalysed by enolase 1/2/3: WESB_0510.
(10) Phosphoenolpyruvate => Pyruvate. ATP + Pyruvate <=> ADP + Phosphoenolpyruvate (R00200, EC 2.7.1.40). Catalysed by pyruvate kinase: pyk (WESB_1836).

[Reaction sequence 2]
(1) Oxaloacetate => Phosphoenolpyruvate. GTP + Oxaloacetate <=> GDP + Phosphoenolpyruvate + CO2 (R00431, EC 4.1.1.32). Catalysed by phosphoenolpyruvate carboxykinase (GTP): WESB_0921. Alternatively: ITP + Oxaloacetate <=> IDP + Phosphoenolpyruvate + CO2 (R00726, EC 4.1.1.32). Catalysed by phosphoenolpyruvate carboxykinase (GTP): WESB_0921.
(2) Phosphoenolpyruvate <=> 2-Phospho-D-glycerate. Reaction R00658 (WESB_0510), as in step 9 of reaction sequence 1.
(3) 2-Phospho-D-glycerate <=> 3-Phospho-D-glycerate. Reaction R01518 (gpmA), as in step 8 of reaction sequence 1.
(4) 3-Phospho-D-glycerate <=> 3-Phospho-D-glyceroyl phosphate. Reaction R01512 (pgk), as in step 7 of reaction sequence 1.
(5) 3-Phospho-D-glyceroyl phosphate <=> D-Glyceraldehyde 3-phosphate. Reaction R01061 (WESB_1699), as in step 6 of reaction sequence 1.
(6) D-Glyceraldehyde 3-phosphate <=> Glycerone phosphate. Reaction R01015 (WESB_1971), as in step 5 of reaction sequence 1.
(7) Glycerone phosphate + D-Glyceraldehyde 3-phosphate <=> D-Fructose 1,6-bisphosphate. Reaction R01068 (WESB_0440, fbaA, WESB_2315), as in step 4 of reaction sequence 1.
(8) D-Fructose 1,6-bisphosphate => D-Fructose 6-phosphate. D-Fructose 1,6-bisphosphate + H2O <=> D-Fructose 6-phosphate + Orthophosphate (R00762, EC 3.1.3.11). Catalysed by fructose-1,6-bisphosphatase III: WESB_0287.

[Further reactions]
Pyruvate <=> Acetyl-CoA. 2 Reduced ferredoxin + Acetyl-CoA + CO2 + 2 H+ <=> 2 Oxidized ferredoxin + Pyruvate + CoA (R01196, EC 1.2.7.1, 1.2.7.11). Catalysed by pyruvate ferredoxin oxidoreductase alpha subunit: WESB_2259; pyruvate ferredoxin oxidoreductase gamma subunit: WESB_2260; 2-oxoglutarate/2-oxoacid ferredoxin oxidoreductase subunit alpha: WESB_0356; 2-oxoglutarate/2-oxoacid ferredoxin oxidoreductase subunit beta: WESB_0357.
alpha-D-Glucose <=> beta-D-Glucose (R01602, EC 5.1.3.3). Catalysed by aldose 1-epimerase: WESB_0867, WESB_1988.
beta-D-Glucose => beta-D-Glucose 6-phosphate. ATP + beta-D-Glucose <=> ADP + beta-D-Glucose 6-phosphate (R01600, EC 2.7.1.2). Catalysed by glucokinase: WESB_0579.
alpha-D-Glucose 6-phosphate <=> beta-D-Glucose 6-phosphate (R02739, EC 5.3.1.9). Catalysed by glucose-6-phosphate isomerase: pgi.
alpha-D-Glucose 6-phosphate <=> beta-D-Fructose 6-phosphate (R02740, EC 5.3.1.9). Catalysed by glucose-6-phosphate isomerase: pgi.
Pyruvate <=> Phosphoenolpyruvate. ATP + Pyruvate + Orthophosphate <=> AMP + Phosphoenolpyruvate + Diphosphate (R00206, EC 2.7.9.1). Catalysed by pyruvate, orthophosphate dikinase: ppsA2 (WESB_2214).
Acetaldehyde <=> Acetate. Acetaldehyde + NAD+ + H2O <=> Acetate + NADH + H+ (R00710, EC 1.2.1.3). Catalysed by aldehyde dehydrogenase (NAD+): ywdH (WESB_1248).
(S)-Lactate <=> Pyruvate. (S)-Lactate + NAD+ <=> Pyruvate + NADH + H+ (R00703, EC 1.1.1.27). Catalysed by L-lactate dehydrogenase: WESB_1215.
Ethanol <=> Acetaldehyde. Ethanol + NADP+ <=> Acetaldehyde + NADPH + H+ (R00746, EC 1.1.1.2). Catalysed by alcohol dehydrogenase (NADP+): adh (WESB_2070), cad (WESB_1783).
Ethanol <=> Acetaldehyde. Ethanol + NAD+ <=> Acetaldehyde + NADH + H+ (R00754, EC 1.1.1.1). Catalysed by alcohol dehydrogenase: WESB_2104; acetaldehyde dehydrogenase / alcohol dehydrogenase: WESB_0505.
D-Glucose 1-phosphate <=> alpha-D-Glucose 6-phosphate (R00959, EC 5.4.2.2). Catalysed by phosphoglucomutase: WESB_2585.
D-Glucose => alpha-D-Glucose 6-phosphate. Protein N(pi)-phospho-L-histidine + D-Glucose <=> Protein histidine + alpha-D-Glucose 6-phosphate (R02738, EC 2.7.1.199). Catalysed by sugar PTS system EIIA component: WESB_0807; maltose/glucose PTS system EIICB component: WESB_1816; glucose PTS system EIICBA or EIICB component: WESB_1889.
Salicin => Salicin 6-phosphate. Protein N(pi)-phospho-L-histidine + Salicin <=> Protein histidine + Salicin 6-phosphate (R04394, EC 2.7.1.-). Catalysed by sugar PTS system EIIA component: WESB_0807.
Salicin 6-phosphate => beta-D-Glucose 6-phosphate. Salicin 6-phosphate + H2O <=> Salicyl alcohol + beta-D-Glucose 6-phosphate (R05134, EC 3.2.1.86). Catalysed by 6-phospho-beta-glucosidase: WESB_0465; 6-phospho-beta-glucosidase: WESB_0464, bglH (WESB_0144), WESB_0239.
Arbutin => Arbutin 6-phosphate. Protein N(pi)-phospho-L-histidine + Arbutin <=> Protein histidine + Arbutin 6-phosphate (R05132, EC 2.7.1.-). Catalysed by sugar PTS system EIIA component: WESB_0807.
Arbutin 6-phosphate => beta-D-Glucose 6-phosphate. Arbutin 6-phosphate + H2O <=> Hydroquinone + beta-D-Glucose 6-phosphate (R05133, EC 3.2.1.86). Catalysed by 6-phospho-beta-glucosidase: WESB_0465; 6-phospho-beta-glucosidase: WESB_0464, bglH, WESB_0239.

The pathway described above: Glycolysis / Gluconeogenesis - Brachyspira pilosicoli WesB
KEGG pathway bpw00010
Class: Metabolism > Carbohydrate metabolism

[Modules complete in this genome]
Glycolysis, core module involving three-carbon compounds (M00002)
Gluconeogenesis, oxaloacetate => fructose-6P (M00003)
Glycolysis (Embden-Meyerhof pathway), glucose => pyruvate (M00001)
